Chromatin organisation > post-translational histone modification > histone lysine methylation > JmjC group histone demethylase activities > histone demethylase (JMJD6)
Solanum tuberosum, MapMan bin assignment (PLAZA 5.0)

Identifier: 12.3.3.8.3
Parent bin: Chromatin organisation > post-translational histone modification > histone lysine methylation > JmjC group histone demethylase activities

Genes assigned to this bin (1):
- LOC102592275 (F-box protein At5g06550)
